Pectin degradation in Paenibacillus typhae

Class: Glycan metabolism. Proteins placed by automatic annotation (unreviewed entries).

Sub-pathway: 2-dehydro-3-deoxy-D-gluconate from pectin
Step 1 of 5: pectinesterase (EC 3.1.1.11). Genes: SAMN05216192_104105 (A0A1G8J998), SAMN05216192_12531 (A0A1G8WZE7)
  [(1->4)-alpha-D-galacturonosyl methyl ester](n) + n H2O = [(1->4)-alpha-D-galacturonosyl](n) + n methanol + n H(+) [RHEA:22380]
Step 4 of 5: 5-dehydro-4-deoxy-D-glucuronate isomerase (EC 5.3.1.17). Genes: kduI (SAMN05216192_106171, A0A1G8LLB0)
  5-dehydro-4-deoxy-D-glucuronate = 3-deoxy-D-glycero-2,5-hexodiulosonate [RHEA:23896]
